Organism: Taylorella asinigenitalis MCE3, genome GCF_000226625.1 (Betaproteobacteria); 11 of 12 orthologous groups of one pathway present.

- ArgA, N-acetylglutamate synthase (COG1246; EC 2.3.1.1): TASI_RS07600 (WP_014112180.1, 205 aa)
- ArgB, N-acetylglutamate kinase (COG0548; EC 2.7.2.8): TASI_RS07585 (WP_014112177.1, 259 aa)
- ArgC, N-acetyl-gamma-glutamylphosphate reductase (COG0002; EC 1.2.1.38): TASI_RS07595 (WP_014112179.1, 333 aa)
- ArgD, Acetylornithine aminotransferase (COG0160; EC 2.6.1.11): TASI_RS05170 (WP_014111712.1, 420 aa)
- ArgD, Acetylornithine aminotransferase (COG4992; EC 2.6.1.11;EC 2.6.1.17): TASI_RS07590 (WP_014112178.1, 374 aa)
- ArgE, Acetylornithine deacetylase (COG0624; EC 3.5.1.16): TASI_RS03995 (WP_014111481.1, 381 aa)
- CarA, Carbamoylphosphate synthase small subunit (COG0505; EC 6.3.5.5): TASI_RS05965 (WP_014111865.1, 383 aa)
- CarB, Carbamoylphosphate synthase large subunit (COG0458; EC 6.3.5.5): TASI_RS05960 (WP_014111864.1, 1081 aa)
- ArgF, Ornithine carbamoyltransferase (COG0078; EC 2.1.3.3): TASI_RS04525 (WP_014111589.1, 311 aa)
- ArgG, Argininosuccinate synthase (COG0137; EC 6.3.4.5): TASI_RS04530 (WP_014111590.1, 406 aa)
- ArgH, Argininosuccinate lyase (COG0165; EC 4.3.2.1): TASI_RS04090 (WP_014111498.1, 468 aa)
Not found in this genome: ArgJ (COG1364)

Pathway or system: Arginine biosynthesis.
